Disease: developmental and epileptic encephalopathy 38
Species: Mus musculus
Database: Rat Genome Database disease ontology annotations
Description: A developmental and epileptic encephalopathy characterized by onset of seizures between 4 and 7 months of age, severely impaired global development, hypotonia with poor head control, and visual inattention that has material basis in homozygous or compound heterozygous mutation in the ARV1 gene on chromosome 1q42.
Identifier: DOID:0080417
Synonyms: DEE38; early infantile epileptic encephalopathy 38; EIEE38; glycosylphosphatidylinositol biosynthesis defect 23; GPIBD23
Parent terms: is a early infantile epileptic encephalopathy; is a autosomal recessive disease; is a developmental and epileptic encephalopathy; is a Glycosylphosphatidylinositol Deficiency
Evidence codes: ISO sequence orthology

Genes annotated directly (1):
- Arv1 (ARV1 homolog, fatty acid homeostasis modulator): ISO from OMIM; ISO from ClinVar PMID:25741868
